Organism: Herbiconiux flava. Proteins placed by automatic annotation (unreviewed entries).

Member: thymidylate synthase (EC 2.1.1.45). Genes: thyA (BJ984_001399, A0A852SN33)
  dUMP + (6R)-5,10-methylene-5,6,7,8-tetrahydrofolate = 7,8-dihydrofolate + dTMP [RHEA:12104]

Pathway: dTTP biosynthesis (pyrimidine metabolism) in Herbiconiux flava.
